# Chromatin organisation > DNA methylation > RNA-directed DNA methylation (RdDM) pathway > non-canonical RdDM pathway > protein factor (NERD)

Organism: Coffea canephora
Source: MapMan bin assignment (PLAZA 5.0)

Genes assigned to this bin (2):
- Cc02_g16990
- Cc07_g10400

Identifier: 12.5.1.15.1
Parent bin: Chromatin organisation > DNA methylation > RNA-directed DNA methylation (RdDM) pathway > non-canonical RdDM pathway
